L-rhamnose metabolism in Peteryoungia ipomoeae

Class: Carbohydrate metabolism. Proteins placed by automatic annotation (unreviewed entries).

Member: L-rhamnose mutarotase (EC 5.1.3.32). Genes: rhaM (FAA97_18205, A0A4S8NSY8)
  alpha-L-rhamnose = beta-L-rhamnose [RHEA:25584]
